MapMan bin: Protein biosynthesis > ribosome biogenesis > rRNA biosynthesis > rRNA transcription > rDNA chromatin transcription factor (NCL)
Species: Helianthus annuus
Database: MapMan bin assignment (PLAZA 5.0)
Identifier: 17.1.1.1.1
Parent bin: Protein biosynthesis > ribosome biogenesis > rRNA biosynthesis > rRNA transcription

Genes assigned to this bin (3):
- HanXRQChr01g0028031
- HanXRQChr06g0171481
- HanXRQChr17g0544851
